# Chromatin organisation > nucleosome remodeling > SWI/SNF chromatin remodeling complexes > core modules > component SWI3

Organism: Glycine max
Source: MapMan bin assignment (PLAZA 5.0)

Genes assigned to this bin (10):
LOC100779777, LOC100780440, LOC100783679, LOC100786881, LOC100790238, LOC100790286, LOC100792929, LOC100799723, LOC100800135, LOC732600

Identifier: 12.4.1.1.2
Parent bin: Chromatin organisation > nucleosome remodeling > SWI/SNF chromatin remodeling complexes > core modules
